Organism: Brassica rapa
Source: MapMan bin assignment (PLAZA 5.0)

Genes assigned to this bin (3):
- BraA06t24284Z
- BraA02t08194Z
- BraA09t41536Z

MapMan bin: Protein modification > cysteine disulfide formation > apoplast > atypical quiescin sulfhydryl oxidase (QSOX)
Identifier: 18.12.4.1
Parent bin: Protein modification > cysteine disulfide formation > apoplast
